NAD(+) biosynthesis in Legionella spiritensis

Class: Cofactor biosynthesis. Proteins placed by automatic annotation (unreviewed entries).

Sub-pathway: iminoaspartate from L-aspartate (oxidase route)
Step 1 of 1: L-aspartate oxidase (EC 1.4.3.16). Genes: nadB (Lspi_2261, A0A0W0YYB1)
  L-aspartate + O2 = iminosuccinate + H2O2 [RHEA:25876]

Sub-pathway: nicotinate D-ribonucleotide from nicotinate
Step 1 of 1: nicotinate phosphoribosyltransferase (EC 6.3.4.21). Genes: Lspi_2580 (A0A0W0YZ63)
  5-phospho-alpha-D-ribose 1-diphosphate + nicotinate + ATP + H2O = nicotinate beta-D-ribonucleotide + ADP + phosphate + diphosphate [RHEA:36163]

Sub-pathway: deamido-NAD(+) from nicotinate D-ribonucleotide
Step 1 of 1: nicotinate-nucleotide adenylyltransferase (EC 2.7.7.18). Genes: nadD (Lspi_1641, A0A0W0Z4P3)
  nicotinate beta-D-ribonucleotide + ATP + H(+) = deamido-NAD(+) + diphosphate [RHEA:22860]

Sub-pathway: NAD(+) from deamido-NAD(+) (L-Gln route)
Step 1 of 1: NAD(+) synthase (glutamine-hydrolyzing) (EC 6.3.5.1). Genes: nadE (Lspi_1892, A0A0W0YYQ4)
  deamido-NAD(+) + L-glutamine + ATP + H2O = L-glutamate + AMP + diphosphate + NAD(+) + H(+) [RHEA:24384]

Not placed at a step:
Other members. Genes: nadA (Lspi_2260, A0A0W0YYC4), nadC (Lspi_2265, A0A0W0YYG1)
